EMBL GEMs Bartonella tamiae Th307: Valine, leucine, and isoleucine metabolism
Organism: Bartonella tamiae Th307
15 reactions and 10 genes.
The model file names no subsystems; reactions are grouped by the subsystem or pathway that their identifiers have in BiGG, VMH, KEGG or MetaCyc, so a group may be only a fragment of its pathway.

- H+ + 2 Pyruvate -> (S)-2-Acetolactate + CO2 in the cytosol. Acetolactate synthase (EC 2.2.1.6), encoded by WP_008039379.1 and WP_008039380.1.
- (R)-2,3-Dihydroxy-3-methylbutanoate + NADP+ <-> (S)-2-Acetolactate + H+ + NADPH in the cytosol. Ketol-acid reductoisomerase (2,3-dihydroxy-3-methylbutanoate) (EC 1.1.1.86), encoded by WP_008040082.1.
- (R)-2,3-Dihydroxy-3-methylbutanoate -> 3-Methyl-2-oxobutanoate + H2O in the cytosol. Dihydroxy-acid dehydratase (2,3-dihydroxy-3-methylbutanoate) (EC 4.2.1.9), encoded by WP_008038180.1.
- 3-Methyl-2-oxobutanoate + Acetyl-CoA + H2O -> 3-Carboxy-3-hydroxy-4-methylpentanoate + CoA + H+ in the cytosol. 2-isopropylmalate synthase (EC 2.3.3.13), encoded by WP_008040390.1.
- 2-Isopropylmaleate + H2O <-> 3-Carboxy-3-hydroxy-4-methylpentanoate in the cytosol. 2-isopropylmalate hydratase (EC 4.2.1.33), encoded by WP_008037591.1 or (WP_008037591.1 and WP_008038674.1).
- 2-Oxoglutarate + L-Valine <-> 3-Methyl-2-oxobutanoate + L-Glutamate in the cytosol. Valine transaminase (EC 2.6.1.6), encoded by WP_008039785.1.
- 2-Oxoglutarate + L-Isoleucine <-> (S)-3-Methyl-2-oxopentanoate + L-Glutamate in the cytosol. Isoleucine transaminase (EC 2.6.1.42), encoded by WP_008039785.1.
- 2-Oxoglutarate + L-Leucine <-> 4-Methyl-2-oxopentanoate + L-Glutamate in the cytosol. Leucine transaminase (EC 2.6.1.67), encoded by WP_008039785.1.
- 3-Carboxy-2-hydroxy-4-methylpentanoate + NAD+ -> 3-Carboxy-4-methyl-2-oxopentanoate + H+ + NADH in the cytosol. 3-isopropylmalate dehydrogenase (EC 1.1.1.85), encoded by WP_008040615.1.
- 3-Carboxy-4-methyl-2-oxopentanoate + H+ -> 4-Methyl-2-oxopentanoate + CO2 in the cytosol. 2-Oxo-4-methyl-3-carboxypentanoate decarboxylation (EC 1.1.1.85), spontaneous (no gene).
- 3-Carboxy-2-hydroxy-4-methylpentanoate <-> 2-Isopropylmaleate + H2O in the cytosol. 3-isopropylmalate dehydratase (EC 4.2.1.33), encoded by WP_008037591.1 or (WP_008037591.1 and WP_008038674.1).
- L-Threonine -> 2-Oxobutanoate + Ammonium in the cytosol. L-threonine deaminase (EC 4.3.1.19), encoded by WP_008040027.1.
- 2-Oxobutanoate + H+ + Pyruvate -> (S)-2-Aceto-2-hydroxybutanoate + CO2 in the cytosol. 2-aceto-2-hydroxybutanoate synthase (EC 2.2.1.6), encoded by WP_008039379.1 and WP_008039380.1.
- (S)-2-Aceto-2-hydroxybutanoate + H+ + NADPH <-> (R)-2,3-Dihydroxy-3-methylpentanoate + NADP+ in the cytosol. Ketol-acid reductoisomerase (2-Acetolactate) (EC 1.1.1.86), encoded by WP_008040082.1.
- (R)-2,3-Dihydroxy-3-methylpentanoate -> (S)-3-Methyl-2-oxopentanoate + H2O in the cytosol. Dihydroxy-acid dehydratase (2,3-dihydroxy-3-methylpentanoate) (EC 4.2.1.9), encoded by WP_008038180.1.

Genes: WP_008039379.1, WP_008039380.1, WP_008038180.1, WP_008039785.1, WP_008040615.1, WP_008037591.1, WP_008038674.1, WP_008040390.1, WP_008040082.1, WP_008040027.1